Pathway: Base excision repair - Salipiger sp. CCB-MM3
KEGG pathway yan03410
Organism: Salipiger sp. CCB-MM3 (Prokaryotes > Bacteria > Alphaproteobacteria > Salipiger)
Genes are placed on KEGG's reference pathway by orthology. The organism may not use every step.
Class: Genetic Information Processing > Replication and repair

Base excision repair (BER) is the predominant DNA damage repair pathway for the processing of small base lesions, derived from oxidation and alkylation damages. BER is normally defined as DNA repair initiated by lesion-specific DNA glycosylases and completed by either of the two sub-pathways: short-patch BER where only one nucleotide is replaced and long-patch BER where 2-13 nucleotides are replaced. Each sub-pathway of BER relies on the formation of protein complexes that assemble at the site of the DNA lesion and facilitate repair in a coordinated fashion. This process of complex formation appears to provide an increase in specificity and efficiency to the BER pathway, thereby facilitating the maintenance of genome integrity by preventing the accumulation of highly toxic repair intermediates.

Genes
  AYJ57_09500: endonuclease III [K10773; EC 3.2.2.-, 4.2.99.18]
  AYJ57_01320: uracil-DNA glycosylase [K03648; EC 3.2.2.27]
  AYJ57_17035: A/G-specific adenine glycosylase [K03575; EC 3.2.2.31]
  AYJ57_07830: DNA-formamidopyrimidine glycosylase [K10563; EC 3.2.2.23, 4.2.99.18]
  AYJ57_03070: 3-methyladenine DNA glycosylase [K01247; EC 3.2.2.21]
  AYJ57_00970: uracil-DNA glycosylase [K21929; EC 3.2.2.27]
  AYJ57_14270: uracil-DNA glycosylase [K21929; EC 3.2.2.27]
  AYJ57_04855: exodeoxyribonuclease III [K01142; EC 3.1.11.2]
  AYJ57_02410: exodeoxyribonuclease III [K01142; EC 3.1.11.2]
  AYJ57_09490: DNA polymerase I [K02335; EC 2.7.7.7]
  AYJ57_03595: single-stranded-DNA-specific exonuclease RecJ [K07462; EC 3.1.-.-]
  AYJ57_02010: DNA ligase (NAD(+)) LigA [K01972; EC 6.5.1.2]
